Organism: Rissa tridactyla. Proteins placed by automatic annotation (unreviewed entries).

Sub-pathway: D-fructose 6-phosphate from N-acetylneuraminate
Step 4 of 5: N-acetylglucosamine-6-phosphate deacetylase (EC 3.5.1.25). Genes: Amdhd2 (RISTRI_R11789, A0A7L3T5L6)
  N-acetyl-D-glucosamine 6-phosphate + H2O = D-glucosamine 6-phosphate + acetate [RHEA:22936]

Pathway: N-acetylneuraminate degradation (amino-sugar metabolism) in Rissa tridactyla.
